Organism: Mus musculus (translated from human by orthology)

Regulation collected from pathway and interaction resources:
- Pax6 (Paired box protein Pax-6) activates [this gene product] [SPIKE; PMID 12642482]
- E2f4 (Transcription factor E2F4) regulates transcription of [this gene product] [HTRIdb; PMID 17531812]

Target: Mab21l1
Identifier: O70299
Protein name: Putative nucleotidyltransferase MAB21L1